PlantSEED subsystem: Niacin, NAD and NADP biosynthesis

Organism: Gossypium raimondii. PlantSEED functional roles with their genes and reactions; genes were assigned by protein similarity to curated Arabidopsis enzymes.

NADH pyrophosphatase (EC 3.6.1.22)
  genes: Gorai.013G152800.1, Gorai.004G277900.1, Gorai.013G233600.1
  H2O + NAD => AMP + 2 H+ + Nicotinamide ribonucleotide
NUDIX hydrolase, NAD diphosphatase (EC 3.6.1.22)
  genes: Gorai.007G165700.1, Gorai.002G100400.1, Gorai.001G222500.1, Gorai.010G248700.1, Gorai.010G190400.1
  H2O + NAD => AMP + 2 H+ + Nicotinamide ribonucleotide
Nicotinamide-nucleotide adenylyltransferase (EC 2.7.7.1), eukaryotic PNAT family
  genes: Gorai.004G033700.1
  ATP + H+ + Nicotinamide ribonucleotide <=> NAD + PPi
  ATP + H+ + Nicotinate ribonucleotide <=> PPi + Deamido-NAD
NAD kinase (EC 2.7.1.23)
  genes: Gorai.009G248800.1, Gorai.013G107600.1, Gorai.006G127100.1, Gorai.009G073700.1
  ATP + NAD <=> NADP + ADP + H+
NADH kinase (EC 2.7.1.86)
  genes: Gorai.006G127100.1, Gorai.009G073700.1, Gorai.002G047000.1
  ATP + NADH <=> NADPH + ADP + H+
Pyridoxamine 5'-phosphate oxidase (EC 1.4.3.5)
  genes: Gorai.009G279800.1, Gorai.010G036500.1
  O2 + Pyridoxine phosphate => Pyridoxal phosphate + H2O2
  H2O + O2 + Pyridoxamine phosphate => NH3 + Pyridoxal phosphate + H2O2
L-aspartate oxidase (EC 1.4.3.16)
  genes: Gorai.001G262200.1
  O2 + L-Aspartate => H2O2 + Iminoaspartate
Quinolinate synthetase (EC 2.5.1.72)
  genes: Gorai.001G064000.1
  Glycerone-phosphate + Iminoaspartate => 2 H2O + Phosphate + H+ + Quinolinate
Quinolinate phosphoribosyltransferase [decarboxylating] (EC 2.4.2.19)
  genes: Gorai.002G179900.1
  CO2 + PPi + Nicotinate ribonucleotide <=> 2 H+ + PRPP + Quinolinate
Nicotinate phosphoribosyltransferase (EC 2.4.2.11)
  genes: Gorai.008G077200.1, Gorai.007G214700.1
  H+ + Niacin + D-ribulose-1-P <=> Phosphate + Nicotinate D-ribonucleoside
  PPi + Nicotinate ribonucleotide <=> H+ + PRPP + Niacin
5'-nucleotidase (EC 3.1.3.5)
  genes: Gorai.009G302300.1, Gorai.N008700.1, Gorai.N008600.1, Gorai.010G084200.1, Gorai.010G232500.1, Gorai.011G064000.1
  H2O + Nicotinamide ribonucleotide <=> Phosphate + N-Ribosylnicotinamide
  H2O + CMP => Phosphate + Cytidine
  H2O + UMP => Phosphate + Uridine
NADH dehydrogenase [ubiquinone] (EC 1.6.5.3) mitochondrial-encoded chain 2, ND2
  genes: Gorai.005G103300.1
  NADH [inside] + 5 H+ [inside] + Ubiquinone-8 [inside] => NAD [inside] + 4 H+ [outside] + Ubiquinol-8 [inside]
NADH dehydrogenase [ubiquinone] (EC 1.6.5.3) mitochondrial-encoded chain 4, ND4
  genes: Gorai.001G166300.1
  NADH [inside] + 5 H+ [inside] + Ubiquinone-8 [inside] => NAD [inside] + 4 H+ [outside] + Ubiquinol-8 [inside]
NADH dehydrogenase [ubiquinone] (EC 1.6.5.3) mitochondrial-encoded chain 4L, ND4L
  genes: Gorai.001G160700.1
  NADH [inside] + 5 H+ [inside] + Ubiquinone-8 [inside] => NAD [inside] + 4 H+ [outside] + Ubiquinol-8 [inside]
NADH dehydrogenase [ubiquinone] (EC 1.6.5.3) mitochondrial-encoded chain 5, ND5
  genes: Gorai.001G163400.1
  NADH [inside] + 5 H+ [inside] + Ubiquinone-8 [inside] => NAD [inside] + 4 H+ [outside] + Ubiquinol-8 [inside]
NADH dehydrogenase [ubiquinone] 1 alpha subcomplex subunit 1
  genes: Gorai.011G125800.1, Gorai.011G125300.1
  NADH [inside] + 5 H+ [inside] + Ubiquinone-8 [inside] => NAD [inside] + 4 H+ [outside] + Ubiquinol-8 [inside]
NADH dehydrogenase [ubiquinone] 1 alpha subcomplex subunit 12
  genes: Gorai.006G118800.1, Gorai.001G186500.1, Gorai.009G080000.1
  NADH [inside] + 5 H+ [inside] + Ubiquinone-8 [inside] => NAD [inside] + 4 H+ [outside] + Ubiquinol-8 [inside]
NADH dehydrogenase [ubiquinone] 1 alpha subcomplex subunit 13
  genes: Gorai.011G163300.1, Gorai.011G163400.1
  NADH [inside] + 5 H+ [inside] + Ubiquinone-8 [inside] => NAD [inside] + 4 H+ [outside] + Ubiquinol-8 [inside]
NADH dehydrogenase [ubiquinone] 1 alpha subcomplex subunit 2
  genes: Gorai.006G119400.1, Gorai.013G255300.1
  NADH [inside] + 5 H+ [inside] + Ubiquinone-8 [inside] => NAD [inside] + 4 H+ [outside] + Ubiquinol-8 [inside]
NADH dehydrogenase [ubiquinone] 1 alpha subcomplex subunit 5
  genes: Gorai.007G013400.1, Gorai.008G273600.1
  NADH [inside] + 5 H+ [inside] + Ubiquinone-8 [inside] => NAD [inside] + 4 H+ [outside] + Ubiquinol-8 [inside]
NADH dehydrogenase [ubiquinone] 1 alpha subcomplex subunit 6
  genes: Gorai.004G120800.1, Gorai.011G218700.1
  NADH [inside] + 5 H+ [inside] + Ubiquinone-8 [inside] => NAD [inside] + 4 H+ [outside] + Ubiquinol-8 [inside]
NADH dehydrogenase [ubiquinone] 1 alpha subcomplex subunit 8
  genes: Gorai.011G184000.1, Gorai.006G256800.1
  NADH [inside] + 5 H+ [inside] + Ubiquinone-8 [inside] => NAD [inside] + 4 H+ [outside] + Ubiquinol-8 [inside]
NADH dehydrogenase [ubiquinone] 1 alpha subcomplex subunit 9
  genes: Gorai.007G150200.1
  NADH [inside] + 5 H+ [inside] + Ubiquinone-8 [inside] => NAD [inside] + 4 H+ [outside] + Ubiquinol-8 [inside]
NADH dehydrogenase [ubiquinone] 1 beta subcomplex subunit 10
  genes: Gorai.006G061400.1, Gorai.004G113100.1
  NADH [inside] + 5 H+ [inside] + Ubiquinone-8 [inside] => NAD [inside] + 4 H+ [outside] + Ubiquinol-8 [inside]
NADH dehydrogenase [ubiquinone] 1 beta subcomplex subunit 2
  genes: Gorai.009G189100.1, Gorai.002G119300.1
  NADH [inside] + 5 H+ [inside] + Ubiquinone-8 [inside] => NAD [inside] + 4 H+ [outside] + Ubiquinol-8 [inside]
NADH dehydrogenase [ubiquinone] 1 beta subcomplex subunit 3
  genes: Gorai.009G167700.1
  NADH [inside] + 5 H+ [inside] + Ubiquinone-8 [inside] => NAD [inside] + 4 H+ [outside] + Ubiquinol-8 [inside]
NADH dehydrogenase [ubiquinone] 1 beta subcomplex subunit 7
  genes: Gorai.002G169600.1, Gorai.005G155000.1, Gorai.005G154900.1
  NADH [inside] + 5 H+ [inside] + Ubiquinone-8 [inside] => NAD [inside] + 4 H+ [outside] + Ubiquinol-8 [inside]
NADH dehydrogenase [ubiquinone] 1 beta subcomplex subunit 8
  genes: Gorai.004G200300.1, Gorai.008G237800.1
  NADH [inside] + 5 H+ [inside] + Ubiquinone-8 [inside] => NAD [inside] + 4 H+ [outside] + Ubiquinol-8 [inside]
NADH dehydrogenase [ubiquinone] 1 beta subcomplex subunit 9
  genes: Gorai.008G032000.1, Gorai.005G248500.1, Gorai.002G149100.1
  NADH [inside] + 5 H+ [inside] + Ubiquinone-8 [inside] => NAD [inside] + 4 H+ [outside] + Ubiquinol-8 [inside]
NADH dehydrogenase [ubiquinone] flavoprotein 1 (EC 1.6.5.3) (EC 1.6.99.3)
  genes: Gorai.008G164400.1, Gorai.001G109800.1
  NADH [inside] + 5 H+ [inside] + Ubiquinone-8 [inside] => NAD [inside] + 4 H+ [outside] + Ubiquinol-8 [inside]
NADH dehydrogenase [ubiquinone] flavoprotein 2 (EC 1.6.5.3) (EC 1.6.99.3)
  genes: Gorai.007G009700.1, Gorai.001G242600.1, Gorai.004G056700.1
  NADH [inside] + 5 H+ [inside] + Ubiquinone-8 [inside] => NAD [inside] + 4 H+ [outside] + Ubiquinol-8 [inside]
NADH dehydrogenase [ubiquinone] iron-sulfur protein 1 (EC 1.6.5.3) (EC 1.6.99.3)
  genes: Gorai.001G197100.1, Gorai.001G204300.1
  NADH [inside] + 5 H+ [inside] + Ubiquinone-8 [inside] => NAD [inside] + 4 H+ [outside] + Ubiquinol-8 [inside]
NADH dehydrogenase [ubiquinone] iron-sulfur protein 4
  genes: Gorai.007G056600.1, Gorai.009G220600.1
  NADH [inside] + 5 H+ [inside] + Ubiquinone-8 [inside] => NAD [inside] + 4 H+ [outside] + Ubiquinol-8 [inside]
NADH dehydrogenase [ubiquinone] iron-sulfur protein 5
  genes: Gorai.004G089700.1, Gorai.004G052300.1, Gorai.008G145500.1
  NADH [inside] + 5 H+ [inside] + Ubiquinone-8 [inside] => NAD [inside] + 4 H+ [outside] + Ubiquinol-8 [inside]
NADH dehydrogenase [ubiquinone] iron-sulfur protein 6
  genes: Gorai.013G182200.1, Gorai.013G181600.1
  NADH [inside] + 5 H+ [inside] + Ubiquinone-8 [inside] => NAD [inside] + 4 H+ [outside] + Ubiquinol-8 [inside]
NADH dehydrogenase [ubiquinone] iron-sulfur protein 7 (EC 1.6.5.3) (EC 1.6.99.3)
  genes: Gorai.001G023500.1, Gorai.010G102000.1
  NADH [inside] + 5 H+ [inside] + Ubiquinone-8 [inside] => NAD [inside] + 4 H+ [outside] + Ubiquinol-8 [inside]
NADH dehydrogenase [ubiquinone] iron-sulfur protein 8 (EC 1.6.5.3) (EC 1.6.99.3)
  genes: Gorai.008G028900.1, Gorai.013G037100.1, Gorai.005G243700.1, Gorai.002G166200.1
  NADH [inside] + 5 H+ [inside] + Ubiquinone-8 [inside] => NAD [inside] + 4 H+ [outside] + Ubiquinol-8 [inside]
NAD synthetase (EC 6.3.1.5)
  genes: Gorai.004G131300.1
  ATP + NH3 + Deamido-NAD <=> NAD + PPi + AMP + H+
Nicotinamidase (EC 3.5.1.19) of PncA family, nonfunctional
  genes: Gorai.003G064300.1
  H2O + Nicotinamide <=> NH3 + Niacin
Nicotinamidase (EC 3.5.1.19), plant/cyanobacterial family
  genes: Gorai.005G211100.1, Gorai.003G037500.1, Gorai.007G232300.1, Gorai.008G017600.1
  H2O + Nicotinamide <=> NH3 + Niacin
Nicotinate-nucleotide adenylyltransferase (EC 2.7.7.18), eukaryotic PNAT family
  genes: Gorai.004G033700.1
  ATP + H+ + Nicotinate ribonucleotide <=> PPi + Deamido-NAD

Class: Cofactors

MetaCyc pathways covered: NAD/NADH phosphorylation and dephosphorylation; pyridine nucleotide cycling (plants); NAD de novo biosynthesis I (from aspartate)